Arginine and proline metabolism in Bacteroides congonensis (metagenomic species pangenome msp_0061)
Subsystem of Gut microbiome atlas model msp_0061, a genome-scale metabolic model of Bacteroides congonensis (metagenomic species pangenome msp_0061). It holds 24 reactions.
The model file names no subsystems; reactions are grouped by the subsystem or pathway that their identifiers have in BiGG, VMH, KEGG or MetaCyc, so a group may be only a fragment of its pathway.

1. L-Glutamate 5-semialdehyde:NAD+ oxidoreductase (rxn00183), EC 1.5.1.12
   H2O + NAD + L-Glutamate5-semialdehyde => NADH + L-Glutamate + 2 H+  (cytosol)

2. ATP:L-glutamate 5-phosphotransferase (rxn00179), EC 2.7.2.11
   ATP + L-Glutamate + H+ <=> ADP + L-Glutamyl 5-phosphate  (cytosol)

3. L-Glutamate-5-semialdehyde:NADP+ 5-oxidoreductase (phosphorylationg) (rxn02373), EC 1.2.1.41
   NADP + Phosphate + L-Glutamate5-semialdehyde <=> NADPH + L-Glutamyl 5-phosphate  (cytosol)

4. N2-Acetyl-L-ornithine:2-oxoglutarate aminotransferase (rxn01637), EC 2.6.1.11
   2-Oxoglutarate + N-Acetylornithine <=> L-Glutamate + 2-Acetamido-5-oxopentanoate  (cytosol)

5. N-Acetyl-L-glutamate-5-semialdehyde:NADP+ 5-oxidoreductase (rxn02465), EC 1.2.1.38
   NADP + Phosphate + 2-Acetamido-5-oxopentanoate <=> NADPH + n-acetylglutamyl-phosphate  (cytosol)

6. ATP:N-acetyl-L-glutamate 5-phosphotransferase (rxn01917), EC 2.7.2.8
   ATP + H+ + N-Acetyl-L-glutamate <=> ADP + n-acetylglutamyl-phosphate  (cytosol)

7. L-Arginine amidinohydrolase (rxn00394), EC 3.5.3.1
   H2O + L-Arginine => Ornithine + Urea  (cytosol)

8. Carbamoyl-phosphate:L-ornithine carbamoyltransferase (rxn01019), EC 2.1.3.3
   Ornithine + Carbamoylphosphate => Phosphate + 2 H+ + Citrulline  (cytosol)

9. L-Arginine carboxy-lyase (rxn00405), EC 4.1.1.19
   L-Arginine + H+ => CO2 + Agmatine  (cytosol)

10. Agmatine iminohydrolase (rxn01029), EC 3.5.3.12
   H2O + Agmatine => NH3 + N-Carbamoylputrescine  (cytosol)

11. N-Carbamoylputrescine amidohydrolase (rxn00853), EC 3.5.1.53
   H2O + 2 H+ + N-Carbamoylputrescine => CO2 + NH3 + Putrescine  (cytosol)

12. Acetyl-CoA:alkane-alpha,omega-diamine N-acetyltransferase (rxn00855), EC 2.3.1.57
   Acetyl-CoA + Putrescine => CoA + H+ + N-Acetylputrescine  (cytosol)

13. N2-Acetyl-L-ornithine amidohydrolase (rxn00469), EC 3.5.1.14, 3.5.1.16
   H2O + N-Acetylornithine => Acetate + Ornithine  (cytosol)

14. L-Proline:NAD+ 5-oxidoreductase (rxn00929), EC 1.5.1.2
   NAD + L-Proline <=> NADH + H+ + 1-Pyrroline-5-carboxylate  (cytosol)

15. L-Proline:NADP+ 5-oxidoreductase (rxn00931), EC 1.5.1.2
   NADP + L-Proline <=> NADPH + H+ + 1-Pyrroline-5-carboxylate  (cytosol)

16. Creatinine amidohydrolase (rxn01374), EC 3.5.2.10
   H2O + Creatinine => Creatine  (cytosol)

17. alpha-Aminobutyryl histidine hydrolase (rxn01464), EC 3.4.13.3
   H2O + Homocarnosine <=> L-Histidine + GABA  (cytosol)

18. trans-4-Hydroxy-L-proline:NAD+ 5-oxidoreductase (rxn02356), EC 1.5.1.2, 1.5.1.12
   NAD + trans-4-Hydroxy-L-proline <=> NADH + H+ + 3-Hydroxy-L-1-pyrroline-5-carboxylate  (cytosol)

19. trans-4-Hydroxy-L-proline:NADP+ 5-oxidoreductase (rxn02358), EC 1.5.1.2, 1.5.1.12
   NADP + trans-4-Hydroxy-L-proline <=> NADPH + H+ + 3-Hydroxy-L-1-pyrroline-5-carboxylate  (cytosol)

20. L-erythro-4-Hydroxyglutamate:NAD+ oxidoreductase (rxn03424), EC 1.5.1.12, 1.5.99.8
   H2O + NAD + L-4-Hydroxyglutamatesemialdehyde => NADH + 2 H+ + 4-Hydroxy-L-glutamate  (cytosol)

21. L-1-Pyrroline-3-hydroxy-5-carboxylate:NAD+ oxidoreductase (rxn03071), EC 1.5.1.12
   NADH + H+ + 4-Hydroxy-L-glutamate => 2 H2O + NAD + 3-Hydroxy-L-1-pyrroline-5-carboxylate  (cytosol)

22. L-1-Pyrroline-3-hydroxy-5-carboxylate:NADP+ oxidoreductase (rxn03072), EC 1.5.1.12
   NADPH + H+ + 4-Hydroxy-L-glutamate => 2 H2O + NADP + 3-Hydroxy-L-1-pyrroline-5-carboxylate  (cytosol)

23. rxn05124, EC 1.4.3.-
   H2O + O2 + gamma-L-Glutamylputrescine => NH3 + H2O2 + gamma-glutamyl-gamma-butyraldehyde  (cytosol)

24. carbamoyl-phosphate:N2-succinyl-L-ornithine carbamoyltransferase (rxn14372), EC 2.1.3.11
   Carbamoylphosphate + N2-Succinyl-L-ornithine <=> Phosphate + N-Succinyl-L-citrulline  (cytosol)